Pathway: Porphyrin metabolism - Intestinimonas butyriciproducens
KEGG pathway ibu00860
Organism: Intestinimonas butyriciproducens (Prokaryotes > Bacteria > Clostridia > Intestinimonas)
Derived from the reference map by orthology, which does not show that the pathway is active here.
Class: Metabolism > Metabolism of cofactors and vitamins

Porphyrins are a group of chemical compounds with the backbone ring structure consisting of four linked pyrrole units. Metal complexes of porphyrins, as well as those of corrinoids with the one-carbon shorter ring structure, play important biological roles. They include iron-containing heme, magnesium-containing chlorophyll, nickel-containing coenzyme F430 and cobalt-containing cobamide (such as vitamin B12 coenzyme) as shown in this map.

Cobalamin biosynthesis, cobyrinate a,c-diamide => cobalamin (module M00122, complete in this genome)
1. Cob(II)yrinate a,c diamide => Adenosyl cobyrinate a,c diamide. 2 ATP + 2 Cob(II)yrinate a,c diamide + [Reduced NADPH---hemoprotein reductase] <=> 2 Triphosphate + 2 Adenosyl cobyrinate a,c diamide + [Oxidized NADPH---hemoprotein reductase] (R12184, EC 2.5.1.17). Catalysed by cob(I)alamin adenosyltransferase: IB211_03247c.
2. Adenosyl cobyrinate a,c diamide => Adenosyl cobyrinate hexaamide. Adenosyl cobyrinate a,c diamide + 4 L-Glutamine + 4 ATP + 4 H2O <=> Adenosyl cobyrinate hexaamide + 4 L-Glutamate + 4 Orthophosphate + 4 ADP (R05225, EC 6.3.5.10). Catalysed by adenosylcobyric acid synthase: IB211_01518.
3. Adenosyl cobyrinate hexaamide => Adenosyl cobinamide. ATP + Adenosyl cobyrinate hexaamide + (R)-1-Aminopropan-2-ol <=> ADP + Orthophosphate + Adenosyl cobinamide (R07302, EC 6.3.1.10). Catalysed by adenosylcobinamide-phosphate synthase: IB211_01516.
4. Adenosyl cobinamide => Adenosyl cobinamide phosphate. Adenosyl cobinamide + ATP <=> Adenosyl cobinamide phosphate + ADP (R05221, EC 2.7.1.156). Catalysed by adenosylcobinamide kinase / adenosylcobinamide-phosphate guanylyltransferase: IB211_01512, IB211_01514. Alternatively: Adenosyl cobinamide + GTP <=> Adenosyl cobinamide phosphate + GDP (R06558, EC 2.7.1.156). Catalysed by adenosylcobinamide kinase / adenosylcobinamide-phosphate guanylyltransferase: IB211_01512, IB211_01514.
* Alternative to steps 3-4: Adenosyl cobyrinate hexaamide => Adenosyl cobinamide phosphate. Adenosyl cobyrinate hexaamide + D-1-Aminopropan-2-ol O-phosphate + ATP <=> Adenosyl cobinamide phosphate + ADP + Orthophosphate (R06529, EC 6.3.1.10). Catalysed by adenosylcobinamide-phosphate synthase: IB211_01516.
5. Adenosyl cobinamide phosphate => Adenosine-GDP-cobinamide. Adenosyl cobinamide phosphate + GTP <=> Adenosine-GDP-cobinamide + Diphosphate (R05222, EC 2.7.7.62). Catalysed by adenosylcobinamide kinase / adenosylcobinamide-phosphate guanylyltransferase: IB211_01512, IB211_01514.
6. New starting compound: Dimethylbenzimidazole => N1-(5-Phospho-alpha-D-ribosyl)-5,6-dimethylbenzimidazole. Nicotinate D-ribonucleotide + Dimethylbenzimidazole <=> Nicotinate + N1-(5-Phospho-alpha-D-ribosyl)-5,6-dimethylbenzimidazole + H+ (R04148, EC 2.4.2.21). Catalysed by nicotinate-nucleotide--dimethylbenzimidazole phosphoribosyltransferase: IB211_01511.
7. N1-(5-Phospho-alpha-D-ribosyl)-5,6-dimethylbenzimidazole => alpha-Ribazole. N1-(5-Phospho-alpha-D-ribosyl)-5,6-dimethylbenzimidazole + H2O <=> alpha-Ribazole + Orthophosphate (R04594, EC 3.1.3.73). Catalysed by alpha-ribazole phosphatase: IB211_01515.
8. Adenosine-GDP-cobinamide + alpha-Ribazole => Cobamide coenzyme. Cobamide coenzyme + GMP <=> Adenosine-GDP-cobinamide + alpha-Ribazole (R05223, EC 2.7.8.26). Catalysed by adenosylcobinamide-GDP ribazoletransferase: IB211_01513.

Cobalamin biosynthesis, anaerobic, uroporphyrinogen III => sirohydrochlorin => cobyrinate a,c-diamide (module M00924, partly present)
1. Uroporphyrinogen III => Precorrin 2. 2 S-Adenosyl-L-methionine + Uroporphyrinogen III <=> 2 S-Adenosyl-L-homocysteine + Precorrin 2 (R03194, EC 2.1.1.107). Catalysed by uroporphyrinogen III methyltransferase / synthase: IB211_01529.
2. Precorrin 2 => Sirohydrochlorin. Precorrin 2 + NAD+ <=> Sirohydrochlorin + NADH + H+ (R03947, EC 1.3.1.76). Catalysed by precorrin-2 dehydrogenase: IB211_01527.
3. Sirohydrochlorin => Cobalt-sirohydrochlorin. Sirohydrochlorin + Cobalt ion <=> Cobalt-sirohydrochlorin + 2 H+ (R05807, EC 4.99.1.3). Catalysed by sirohydrochlorin cobaltochelatase: IB211_01520.
4. Cobalt-sirohydrochlorin => Cobalt-factor III. Cobalt-sirohydrochlorin + S-Adenosyl-L-methionine <=> Cobalt-factor III + S-Adenosyl-L-homocysteine (R05808, EC 2.1.1.151). Catalysed by precorrin-2/cobalt-factor-2 C20-methyltransferase: IB211_01525.
5. Cobalt-factor III => Cobalt-precorrin 4. S-Adenosyl-L-methionine + Cobalt-factor III + Reduced acceptor <=> S-Adenosyl-L-homocysteine + Cobalt-precorrin 4 + Acceptor (R11580, EC 2.1.1.272). Catalysed by precorrin-3B C17-methyltransferase / cobalt-factor III methyltransferase: IB211_01506.
6. Cobalt-precorrin 4 => Cobalt-precorrin 5A. Cobalt-precorrin 4 + S-Adenosyl-L-methionine <=> Cobalt-precorrin 5A + S-Adenosyl-L-homocysteine (R05810, EC 2.1.1.271). Catalysed by precorrin-4/cobalt-precorrin-4 C11-methyltransferase: IB211_01504.
7. Cobalt-precorrin 5A => Cobalt-precorrin 5B. Cobalt-precorrin 5A + H2O <=> Cobalt-precorrin 5B + Acetaldehyde (R07772, EC 3.7.1.12). Catalysed by cobalt-precorrin 5A hydrolase: IB211_01505.
8. Cobalt-precorrin 5B => Cobalt-precorrin 6. Cobalt-precorrin 5B + S-Adenosyl-L-methionine <=> Cobalt-precorrin 6 + S-Adenosyl-L-homocysteine (R07773, EC 2.1.1.195). Catalysed by cobalt-precorrin-5B (C1)-methyltransferase: IB211_01503.
9. Cobalt-precorrin 6 => Cobalt-dihydro-precorrin 6. Cobalt-precorrin 6 + NADH + H+ <=> Cobalt-dihydro-precorrin 6 + NAD+ (R05812, EC 1.3.1.106). Catalysed by precorrin-6A/cobalt-precorrin-6A reductase: IB211_01507.
10. Cobalt-dihydro-precorrin 6 => Cobalt-precorrin 7. Cobalt-dihydro-precorrin 6 + S-Adenosyl-L-methionine <=> Cobalt-precorrin 7 + S-Adenosyl-L-homocysteine + CO2 (R07774, EC 2.1.1.196). Catalysed by precorrin-6B C5,15-methyltransferase / cobalt-precorrin-6B C5,C15-methyltransferase: IB211_01508.
11. Cobalt-precorrin 7 => Cobalt-precorrin 8. Cobalt-precorrin 7 + S-Adenosyl-L-methionine <=> Cobalt-precorrin 8 + S-Adenosyl-L-homocysteine (R07775, EC 2.1.1.289). Catalysed by precorrin-6B C5,15-methyltransferase / cobalt-precorrin-6B C5,C15-methyltransferase: IB211_01508.
12. Cobalt-precorrin 8 <=> Cobyrinate (R05814, EC 5.4.99.60). Catalysed by precorrin-8X/cobalt-precorrin-8 methylmutase: IB211_01519.
13. Cobyrinate => Cob(II)yrinate a,c diamide. Cobyrinate + 2 L-Glutamine + 2 ATP + 2 H2O <=> Cob(II)yrinate a,c diamide + 2 L-Glutamate + 2 ADP + 2 Orthophosphate (R05815, EC 6.3.5.11). Catalysed by cobyrinic acid a,c-diamide synthase: IB211_01509.

Cobalamin biosynthesis, aerobic, uroporphyrinogen III => precorrin 2 => cobyrinate a,c-diamide (module M00925, partly present)
1. Uroporphyrinogen III => Precorrin 2. Reaction R03194 (IB211_01529), as in step 1 of module M00924.
2. Precorrin 2 => Precorrin 3A. S-Adenosyl-L-methionine + Precorrin 2 <=> S-Adenosyl-L-homocysteine + Precorrin 3A + H+ (R03948, EC 2.1.1.130). Catalysed by precorrin-2/cobalt-factor-2 C20-methyltransferase: IB211_01525.
3. Precorrin 3A => Precorrin 3B. Reaction R05217. No gene is listed for this step.
4. Precorrin 3B => Precorrin 4. S-Adenosyl-L-methionine + Precorrin 3B <=> S-Adenosyl-L-homocysteine + Precorrin 4 (R05180, EC 2.1.1.131). Catalysed by precorrin-3B C17-methyltransferase / cobalt-factor III methyltransferase: IB211_01506.
5. Precorrin 4 => Precorrin 5. S-Adenosyl-L-methionine + Precorrin 4 <=> S-Adenosyl-L-homocysteine + Precorrin 5 (R05181, EC 2.1.1.133). Catalysed by precorrin-4/cobalt-precorrin-4 C11-methyltransferase: IB211_01504.
6. Precorrin 5 => Precorrin 6X. Reaction R05219. No gene is listed for this step.
7. Precorrin 6X => Precorrin 6Y. Precorrin 6Y + NADP+ <=> Precorrin 6X + NADPH + H+ (R05150, EC 1.3.1.54). Catalysed by precorrin-6A/cobalt-precorrin-6A reductase: IB211_01507.
8. Precorrin 6Y => Precorrin 8X. 2 S-Adenosyl-L-methionine + Precorrin 6Y <=> 2 S-Adenosyl-L-homocysteine + Precorrin 8X + CO2 (R05149, EC 2.1.1.132). Catalysed by precorrin-6B C5,15-methyltransferase / cobalt-precorrin-6B C5,C15-methyltransferase: IB211_01508.
9. Precorrin 8X <=> Hydrogenobyrinate (R05177, EC 5.4.99.61). Catalysed by precorrin-8X/cobalt-precorrin-8 methylmutase: IB211_01519.
10. Hydrogenobyrinate => Hydrogenobyrinate a,c diamide. Hydrogenobyrinate + 2 L-Glutamine + 2 ATP + 2 H2O <=> Hydrogenobyrinate a,c diamide + 2 Orthophosphate + 2 L-Glutamate + 2 ADP (R05224, EC 6.3.5.9). Catalysed by cobyrinic acid a,c-diamide synthase: IB211_01509.
11. Hydrogenobyrinate a,c diamide => Cob(II)yrinate a,c diamide. Reaction R05227. No gene is listed for this step.

Siroheme biosynthesis, glutamyl-tRNA => siroheme (module M00846, partly present)
1. L-Glutamyl-tRNA(Glu) => (S)-4-Amino-5-oxopentanoate. L-Glutamyl-tRNA(Glu) + NADPH + H+ <=> (S)-4-Amino-5-oxopentanoate + tRNA(Glu) + NADP+ (R04109, EC 1.2.1.70). Catalysed by glutamyl-tRNA reductase: IB211_01526.
2. (S)-4-Amino-5-oxopentanoate => 5-Aminolevulinate. 5-Aminolevulinate <=> (S)-4-Amino-5-oxopentanoate (R02272, EC 5.4.3.8). Catalysed by glutamate-1-semialdehyde 2,1-aminomutase: IB211_01531.
3. 5-Aminolevulinate => Porphobilinogen. 2 5-Aminolevulinate <=> Porphobilinogen + 2 H2O (R00036, EC 4.2.1.24). Catalysed by porphobilinogen synthase: IB211_01530.
4. Porphobilinogen => Hydroxymethylbilane. 4 Porphobilinogen + H2O <=> Hydroxymethylbilane + 4 Ammonia (R00084, EC 2.5.1.61). Catalysed by hydroxymethylbilane synthase: IB211_01528.
5. Hydroxymethylbilane => Uroporphyrinogen III. Hydroxymethylbilane <=> Uroporphyrinogen III + H2O (R03165, EC 4.2.1.75). Catalysed by uroporphyrinogen III methyltransferase / synthase: IB211_01529.
6. Uroporphyrinogen III => Precorrin 2. Reaction R03194 (IB211_01529), as in step 1 of module M00924.
7. Precorrin 2 => Sirohydrochlorin. Reaction R03947 (IB211_01527), as in step 2 of module M00924.
8. Sirohydrochlorin => Siroheme. Reaction R02864. No gene is listed for this step.

Further reactions
* L-Glutamate => L-Glutamyl-tRNA(Glu). tRNA(Glu) + L-Glutamate + ATP <=> L-Glutamyl-tRNA(Glu) + Diphosphate + AMP (R05578, EC 6.1.1.17). Catalysed by glutamyl-tRNA synthetase: IB211_01157, IB211_02036.
* Cob(I)yrinate a,c diamide => Adenosyl cobyrinate a,c diamide. Cob(I)yrinate a,c diamide + ATP <=> Adenosyl cobyrinate a,c diamide + Triphosphate (R05220, EC 2.5.1.17). Catalysed by cob(I)alamin adenosyltransferase: IB211_03247c.
* Cob(I)alamin => Cobamide coenzyme. ATP + Cob(I)alamin <=> Triphosphate + Cobamide coenzyme (R01492, EC 2.5.1.154, 2.5.1.17). Catalysed by ethanolamine utilization cobalamin adenosyltransferase: IB211_02636c; cob(I)alamin adenosyltransferase: IB211_03247c.
* L-Threonine O-3-phosphate => D-1-Aminopropan-2-ol O-phosphate. L-Threonine O-3-phosphate <=> D-1-Aminopropan-2-ol O-phosphate + CO2 (R06530, EC 4.1.1.81). Catalysed by threonine-phosphate decarboxylase: IB211_01517.
* Cobinamide => Adenosyl cobinamide. ATP + Cobinamide <=> Triphosphate + Adenosyl cobinamide (R07268, EC 2.5.1.17). Catalysed by cob(I)alamin adenosyltransferase: IB211_03247c.

Modules complete in this genome
* Cobalamin biosynthesis, cobyrinate a,c-diamide => cobalamin (M00122)
